L-lysine degradation via saccharopine pathway in Tenacibaculum lutimaris

Class: Amino-acid degradation. Proteins placed by automatic annotation (unreviewed entries).

Sub-pathway: glutaryl-CoA from L-lysine
Step 6 of 6: dihydrolipoyllysine-residue succinyltransferase (EC 2.3.1.61). Genes: C8N26_0787 (A0A420E1Z2)
  N(6)-[(R)-dihydrolipoyl]-L-lysyl-[protein] + succinyl-CoA = N(6)-[(R)-S(8)-succinyldihydrolipoyl]-L-lysyl-[protein] + CoA [RHEA:15213]
